Terpenoid backbone biosynthesis - Hoskinsella hominis
KEGG pathway ehn00900
Organism: Hoskinsella hominis (Prokaryotes > Bacteria > other Bacillota > Hoskinsella)
Derived from the reference map by orthology, which does not show that the pathway is active here.
Class: Metabolism > Metabolism of terpenoids and polyketides

[C5 isoprenoid biosynthesis, non-mevalonate pathway (module M00096, partly present)]
1) D-Glyceraldehyde 3-phosphate + Pyruvate <=> 1-Deoxy-D-xylulose 5-phosphate. Pyruvate + D-Glyceraldehyde 3-phosphate <=> 1-Deoxy-D-xylulose 5-phosphate + CO2 (R05636, EC 2.2.1.7). Catalysed by 1-deoxy-D-xylulose-5-phosphate synthase: H9Q80_17500.
2) 1-Deoxy-D-xylulose 5-phosphate => 2-C-Methyl-D-erythritol 4-phosphate. 2-C-Methyl-D-erythritol 4-phosphate + NADP+ <=> 1-Deoxy-D-xylulose 5-phosphate + NADPH + H+ (R05688, EC 1.1.1.267). Catalysed by 1-deoxy-D-xylulose-5-phosphate reductoisomerase: H9Q80_15965.
3) 2-C-Methyl-D-erythritol 4-phosphate => 4-(Cytidine 5'-diphospho)-2-C-methyl-D-erythritol. 2-C-Methyl-D-erythritol 4-phosphate + CTP <=> 4-(Cytidine 5'-diphospho)-2-C-methyl-D-erythritol + Diphosphate (R05633, EC 2.7.7.60). Catalysed by 2-C-methyl-D-erythritol 4-phosphate cytidylyltransferase: H9Q80_00460, ispD (H9Q80_01580).
4) 4-(Cytidine 5'-diphospho)-2-C-methyl-D-erythritol => 2-Phospho-4-(cytidine 5'-diphospho)-2-C-methyl-D-erythritol. Reaction R05634. No gene is listed for this step.
5) 2-Phospho-4-(cytidine 5'-diphospho)-2-C-methyl-D-erythritol => 2-C-Methyl-D-erythritol 2,4-cyclodiphosphate. 2-Phospho-4-(cytidine 5'-diphospho)-2-C-methyl-D-erythritol <=> 2-C-Methyl-D-erythritol 2,4-cyclodiphosphate + CMP (R05637, EC 4.6.1.12). Catalysed by 2-C-methyl-D-erythritol 2,4-cyclodiphosphate synthase: H9Q80_04395.
6) 2-C-Methyl-D-erythritol 2,4-cyclodiphosphate => 1-Hydroxy-2-methyl-2-butenyl 4-diphosphate. 2-C-Methyl-D-erythritol 2,4-cyclodiphosphate + 2 Reduced ferredoxin <=> 1-Hydroxy-2-methyl-2-butenyl 4-diphosphate + H2O + 2 Oxidized ferredoxin (R08689, EC 1.17.7.1). Catalysed by (E)-4-hydroxy-3-methylbut-2-enyl-diphosphate synthase: ispG (H9Q80_17300). Alternatively: 1-Hydroxy-2-methyl-2-butenyl 4-diphosphate + H2O + Oxidized flavodoxin <=> 2-C-Methyl-D-erythritol 2,4-cyclodiphosphate + Reduced flavodoxin (R10859, EC 1.17.7.3). Catalysed by (E)-4-hydroxy-3-methylbut-2-enyl-diphosphate synthase: ispG.
7) 1-Hydroxy-2-methyl-2-butenyl 4-diphosphate => Isopentenyl diphosphate. 1-Hydroxy-2-methyl-2-butenyl 4-diphosphate + 2 Reduced ferredoxin + 2 H+ <=> Isopentenyl diphosphate + 2 Oxidized ferredoxin + H2O (R05884, EC 1.17.7.4). Catalysed by 4-hydroxy-3-methylbut-2-en-1-yl diphosphate reductase: ispH (H9Q80_17280).
8) Isopentenyl diphosphate <=> Dimethylallyl diphosphate. Reaction R01123. No gene is listed for this step.

[C10-C20 isoprenoid biosynthesis, bacteria (module M00364, partly present)]
1) Dimethylallyl diphosphate + Isopentenyl diphosphate => Geranyl diphosphate. Dimethylallyl diphosphate + Isopentenyl diphosphate <=> Diphosphate + Geranyl diphosphate (R01658, EC 2.5.1.1). Catalysed by geranylgeranyl diphosphate synthase, type II: H9Q80_17505.
2) Geranyl diphosphate + Isopentenyl diphosphate => trans,trans-Farnesyl diphosphate. Geranyl diphosphate + Isopentenyl diphosphate <=> Diphosphate + trans,trans-Farnesyl diphosphate (R02003, EC 2.5.1.10). Catalysed by geranylgeranyl diphosphate synthase, type II: H9Q80_17505.
3) trans,trans-Farnesyl diphosphate + Isopentenyl diphosphate => Geranylgeranyl diphosphate. trans,trans-Farnesyl diphosphate + Isopentenyl diphosphate <=> Diphosphate + Geranylgeranyl diphosphate (R02061, EC 2.5.1.29). Catalysed by geranylgeranyl diphosphate synthase, type II: H9Q80_17505.

[Further reactions]
- Acetyl-CoA <=> Acetoacetyl-CoA. 2 Acetyl-CoA <=> CoA + Acetoacetyl-CoA (R00238, EC 2.3.1.9). Catalysed by acetyl-CoA C-acetyltransferase: H9Q80_17965.
- 1-Hydroxy-2-methyl-2-butenyl 4-diphosphate => Dimethylallyl diphosphate. Dimethylallyl diphosphate + 2 Oxidized ferredoxin + H2O <=> 1-Hydroxy-2-methyl-2-butenyl 4-diphosphate + 2 Reduced ferredoxin + 2 H+ (R08210, EC 1.17.7.4). Catalysed by 4-hydroxy-3-methylbut-2-en-1-yl diphosphate reductase: ispH.
- trans,trans-Farnesyl diphosphate => di-trans,poly-cis-Undecaprenyl diphosphate. trans,trans-Farnesyl diphosphate + 8 Isopentenyl diphosphate <=> di-trans,poly-cis-Undecaprenyl diphosphate + 8 Diphosphate (R06447, EC 2.5.1.31). Catalysed by undecaprenyl diphosphate synthase: H9Q80_15955.
